Pathway: D-Amino acid metabolism - Amphiprion ocellaris (clown anemonefish)
KEGG pathway aoce00470
Organism: Amphiprion ocellaris (clown anemonefish) (Eukaryotes > Animals > Fishes > other Teleostei)
Projected from a reference pathway through KEGG orthologs, so not all of it need apply to this organism.
Class: Metabolism > Metabolism of other amino acids

[Reactions]
  cis-4-Hydroxy-D-proline => 1-Pyrroline-4-hydroxy-2-carboxylate. cis-4-Hydroxy-D-proline + Oxygen <=> 1-Pyrroline-4-hydroxy-2-carboxylate + Hydrogen peroxide (R04221, EC 1.4.3.3). Catalysed by D-amino-acid oxidase: dao (111588560).
  D-Ornithine => 5-Amino-2-oxopentanoic acid. D-Ornithine + H2O + Oxygen <=> 5-Amino-2-oxopentanoic acid + Ammonia + Hydrogen peroxide (R02457, EC 1.4.3.3). Catalysed by D-amino-acid oxidase: dao.
  D-Arginine => 5-Guanidino-2-oxopentanoate. D-Arginine + H2O + Oxygen <=> 5-Guanidino-2-oxopentanoate + Ammonia + Hydrogen peroxide (R02923, EC 1.4.3.3). Catalysed by D-amino-acid oxidase: dao.
  D-Aspartate => Oxaloacetate. D-Aspartate + H2O + Oxygen <=> Oxaloacetate + Ammonia + Hydrogen peroxide (R00359, EC 1.4.3.1). Catalysed by D-aspartate oxidase: ddo (111578562).
  D-Glutamine => D-Glutamate. D-Glutamine + H2O <=> D-Glutamate + Ammonia (R01579, EC 3.5.1.2). Catalysed by glutaminase: glsb (111563286), gls2a (111567038), 111574163, gls2b (111576053).
  D-Glutamate => 5-Oxo-D-proline. D-Glutamate <=> 5-Oxo-D-proline + H2O (R01583, EC 4.2.1.48). Catalysed by D-glutamate cyclase: dglucy (111576395), 111576396.
  D-Serine <=> Pyruvate. D-Serine <=> Pyruvate + Ammonia (R00221, EC 4.3.1.18). Catalysed by D-serine ammonia-lyase: zgc:162816 (111571317).
  D-Proline => 1-Pyrroline-2-carboxylate. D-Proline + Oxygen <=> 1-Pyrroline-2-carboxylate + Hydrogen peroxide (R02894, EC 1.4.3.3). Catalysed by D-amino-acid oxidase: dao.
